L-phenylalanine biosynthesis in Hoylesella saccharolytica F0055

Class: Amino-acid biosynthesis. Proteins placed by automatic annotation (unreviewed entries).

Sub-pathway: phenylpyruvate from prephenate
Step 1 of 1: prephenate dehydratase (EC 4.2.1.51). Genes: HMPREF9151_00554 (L1NI78)
  prephenate + H(+) = 3-phenylpyruvate + CO2 + H2O [RHEA:21648]
